L-phenylalanine biosynthesis in Sellimonas intestinalis

Class: Amino-acid biosynthesis. Proteins placed by automatic annotation (unreviewed entries).

Sub-pathway: phenylpyruvate from prephenate
Step 1 of 1: prephenate dehydratase (EC 4.2.1.51); chorismate mutase (EC 5.4.99.5). Genes: DW016_00565 (A0A3E3K522)
  prephenate + H(+) = 3-phenylpyruvate + CO2 + H2O [RHEA:21648]
  chorismate = prephenate [RHEA:13897]
